Pathway: Glycosaminoglycan biosynthesis - heparan sulfate / heparin - Epinephelus fuscoguttatus (brown-marbled grouper)
KEGG pathway efo00534
Organism: Epinephelus fuscoguttatus (brown-marbled grouper) (Eukaryotes > Animals > Fishes > other Teleostei)
Projected from a reference pathway through KEGG orthologs, so not all of it need apply to this organism.
Class: Metabolism > Glycan biosynthesis and metabolism

Heparan sulfate (HS) and heparin (Hep) are glycosaminoglycans with repeating disaccharide units that consist of alternating residues of alpha-D-glucosamine (GlcN) and uronic acid, the latter being either beta-D-glucuronic acid (GlcA) or alpha-L-iduronic acid (IdoA). In these sugar residues, sulfation modification may be performed at various positions. Structural studies show that Hep possesses a higher degree of sulfation than HS. The biosynthesis of HS/Hep occurs with the addition of the first GlcNAc residue by EXTL3 glycosyltransferase after completion of tetrasaccharide linkage region attached to serine residue of a core protein. The chain polymeraization is then catalyzed by EXT1 and EXT2 transferases. As the chain polymerizes, HS/Hep undergoes a series of modification reactions including N-deacetylation, N-sulfation, epimerization, and subsequently O-sulfation. As final products of biosynthesis, HS is present in the form of hepran sulfate proteoglycan (HSPG) whereas Hep exists as a sugar chain without a core protein. The proteoglycan families with HS, as well as CS (chondroitin sulfate), DS (dermatan sulfate), and KS (keratan sulfate), are composed of two main types depending on the subcellular locations: cell membrane and extracellular matrix. HS/Hep has been shown to bind to a variety of molecules, such as growth factors, chemokines, morphogens, and extracellular matrix components.

## Glycosaminoglycan biosynthesis, linkage tetrasaccharide (module M00057, complete in this genome)
(1) [Protein]-L-serine => (Xyl)1 (Ser)1. UDP-D-xylose + [Protein]-L-serine <=> UDP + G00154 (R05925, EC 2.4.2.26). Catalysed by protein xylosyltransferase: xylt2 (125879190), 125879665, xylt1 (125886302).
(2) (Xyl)1 (Ser)1 => (Gal)1 (Xyl)1 (Ser)1. UDP-D-galactose + G00154 <=> UDP + G00155 (R05926, EC 2.4.1.133). Catalysed by xylosylprotein 4-beta-galactosyltransferase: b4galt7 (125894370).
(3) (Gal)1 (Xyl)1 (Ser)1 => (Gal)2 (Xyl)1 (Ser)1. UDP-D-galactose + G00155 <=> UDP + G00156 (R05927, EC 2.4.1.134). Catalysed by galactosylxylosylprotein 3-beta-galactosyltransferase: b3galt6 (125886969).
(4) (Gal)2 (Xyl)1 (Ser)1 => (Gal)2 (GlcA)1 (Xyl)1 (Ser)1. UDP-D-glucuronate + G00156 <=> UDP + G00157 (R05928, EC 2.4.1.135). Catalysed by galactosylgalactosylxylosylprotein 3-beta-glucuronosyltransferase 3: b3gat3 (125884207).

## Glycosaminoglycan biosynthesis, heparan sulfate backbone (module M00059, complete in this genome)
(1) (Gal)2 (GlcA)1 (Xyl)1 (Ser)1 => (Gal)2 (GlcA)1 (GlcNAc)1 (Xyl)1 (Ser)1. UDP-N-acetyl-D-glucosamine + G00157 <=> UDP + G00162 (R05930, EC 2.4.1.223). Catalysed by alpha-1,4-N-acetylglucosaminyltransferase EXTL2: extl2 (125901975); alpha-1,4-N-acetylglucosaminyltransferase EXTL3: extl3 (125897137).
(2) (Gal)2 (GlcA)1 (GlcNAc)1 (Xyl)1 (Ser)1 => (Gal)2 (GlcA)2 (GlcNAc)1 (Xyl)1 (Ser)1. UDP-D-glucuronate + G00162 <=> UDP + G00163 (R05935, EC 2.4.1.225). Catalysed by glucuronyl/N-acetylglucosaminyl transferase EXT1: 125904485; glucuronyl/N-acetylglucosaminyl transferase EXT2: ext2 (125881736).
(3) (Gal)2 (GlcA)2 (GlcNAc)1 (Xyl)1 (Ser)1 => (Gal)2 (GlcA)2 (GlcNAc)2 (Xyl)1 (Ser)1. UDP-N-acetyl-D-glucosamine + G00163 <=> UDP + G00164 (R05936, EC 2.4.1.224). Catalysed by alpha-1,4-N-acetylglucosaminyltransferase EXTL3: extl3.

## Further reactions
* G00164 + UDP-D-glucuronate <=> G00165 + UDP (R10138, EC 2.4.1.225). Catalysed by glucuronyl/N-acetylglucosaminyl transferase EXT1: 125904485; glucuronyl/N-acetylglucosaminyl transferase EXT2: ext2.
* G00165 + UDP-N-acetyl-D-glucosamine <=> G13062 + UDP (R10139, EC 2.4.1.224). Catalysed by glucuronyl/N-acetylglucosaminyl transferase EXT1: 125904485; glucuronyl/N-acetylglucosaminyl transferase EXT2: ext2.

## Other genes on the map
* hs3st1l2 (125890139): [heparan sulfate]-glucosamine 3-sulfotransferase 1 [K01024; EC 2.8.2.23]
* hs3st1 (125894856): [heparan sulfate]-glucosamine 3-sulfotransferase 1 [K01024; EC 2.8.2.23]
* hs3st1l1 (125903577): [heparan sulfate]-glucosamine 3-sulfotransferase 1 [K01024; EC 2.8.2.23]
* glceb (125899220): heparosan-N-sulfate-glucuronate 5-epimerase [K01793; EC 5.1.3.17]
* hs2st1b (125895843): heparan sulfate 2-O-sulfotransferase HS2ST1 [K02513; EC 2.8.2.-]
* hs2st1a (125902357): heparan sulfate 2-O-sulfotransferase HS2ST1 [K02513; EC 2.8.2.-]
* hs6st1a (125900906): heparan sulfate 6-O-sulfotransferase HS6ST1 [K02514; EC 2.8.2.-]
* ndst1a (125894442): heparan sulfate N-deacetylase/N-sulfotransferase NDST1 [K02576; EC 3.5.1.-, 2.8.2.8]
* ndst2a (125903951): heparan sulfate N-deacetylase/N-sulfotransferase NDST2 [K02577; EC 3.5.1.-, 2.8.2.8]
* ndst3 (125886509): heparan sulfate N-deacetylase/N-sulfotransferase NDST4 [K02579; EC 3.5.1.-, 2.8.2.8]
* hs3st2 (125879000): [heparan sulfate]-glucosamine 3-sulfotransferase 2 [K07808; EC 2.8.2.29]
* 125880681: [heparan sulfate]-glucosamine 3-sulfotransferase 2 [K07808; EC 2.8.2.29]
* hs3st3b1a (125879970): [heparan sulfate]-glucosamine 3-sulfotransferase 3 [K07809; EC 2.8.2.30]
* hs3st3b1b (125880568): [heparan sulfate]-glucosamine 3-sulfotransferase 3 [K07809; EC 2.8.2.30]
* 125880570: [heparan sulfate]-glucosamine 3-sulfotransferase 3 [K07809; EC 2.8.2.30]
* hs3st3l (125881012): [heparan sulfate]-glucosamine 3-sulfotransferase 3 [K07809; EC 2.8.2.30]
* hs6st2 (125894008): heparan sulfate 6-O-sulfotransferase HS6ST2 [K08102; EC 2.8.2.-]
* 125884789: heparan sulfate 6-O-sulfotransferase HS6ST3 [K08103; EC 2.8.2.-]
* hs6st3b (125899489): heparan sulfate 6-O-sulfotransferase HS6ST3 [K08103; EC 2.8.2.-]
* 125897514: [heparan sulfate]-glucosamine 3-sulfotransferase 5 [K08104; EC 2.8.2.23]

## Modules complete in this genome
* Glycosaminoglycan biosynthesis, linkage tetrasaccharide (M00057)
* Glycosaminoglycan biosynthesis, heparan sulfate backbone (M00059)
